Coenzyme A biosynthesis in Actinomadura pelletieri DSM 43383

Class: Cofactor biosynthesis. Proteins placed by automatic annotation (unreviewed entries).

Sub-pathway: CoA from (R)-pantothenate
Step 1 of 5: pantothenate kinase (EC 2.7.1.33). Genes: coaX (BZB76_5240, A0A495QGA7), coaA (BZB76_1492, A0A495QRN2)
  (R)-pantothenate + ATP = (R)-4'-phosphopantothenate + ADP + H(+) [RHEA:16373]
Step 3 of 5: phosphopantothenoylcysteine decarboxylase (EC 4.1.1.36); phosphopantothenate--cysteine ligase (CTP) (EC 6.3.2.5). Genes: coaBC (BZB76_3097, A0A495QNM2)
  N-[(R)-4-phosphopantothenoyl]-L-cysteine + H(+) = (R)-4'-phosphopantetheine + CO2 [RHEA:16793]
  (R)-4'-phosphopantothenate + L-cysteine + CTP = N-[(R)-4-phosphopantothenoyl]-L-cysteine + CMP + diphosphate + H(+) [RHEA:19397]
Step 4 of 5: pantetheine-phosphate adenylyltransferase (EC 2.7.7.3). Genes: coaD (BZB76_3566, A0A495QPZ5)
  (R)-4'-phosphopantetheine + ATP + H(+) = 3'-dephospho-CoA + diphosphate [RHEA:19801]
Step 5 of 5: dephospho-CoA kinase (EC 2.7.1.24). Genes: coaE (BZB76_2943, A0A495QN67)
  3'-dephospho-CoA + ATP = ADP + CoA + H(+) [RHEA:18245]
